A KEGG organism pathway
Organism: Alternaria alternata (Eukaryotes > Fungi > Ascomycetes > Dothideomycetes)
Derived from the reference map by orthology, which does not show that the pathway is active here.

## Reaction sequence 1
(1) L-Glutamate => gamma-L-Glutamyl-L-cysteine. ATP + L-Glutamate + L-Cysteine <=> ADP + Orthophosphate + gamma-L-Glutamyl-L-cysteine (R00894, EC 6.3.2.2). Catalysed by glutamate---cysteine ligase catalytic subunit: CC77DRAFT_1050574; glutamate---cysteine ligase regulatory subunit: CC77DRAFT_1022906.
(2) gamma-L-Glutamyl-L-cysteine => Glutathione. ATP + gamma-L-Glutamyl-L-cysteine + Glycine <=> ADP + Orthophosphate + Glutathione (R00497, EC 6.3.2.3). Catalysed by glutathione synthase: CC77DRAFT_1021015.

## Further reactions
* 5-Oxoproline => L-Glutamate. ATP + 5-Oxoproline + 2 H2O <=> ADP + Orthophosphate + L-Glutamate (R00251, EC 3.5.2.9). Catalysed by 5-oxoprolinase (ATP-hydrolysing): CC77DRAFT_1007230, CC77DRAFT_746433.
* NADPH + Glutathione disulfide => NADP+ + Glutathione. 2 Glutathione + NADP+ <=> Glutathione disulfide + NADPH + H+ (R00115, EC 1.8.1.7). Catalysed by glutathione reductase (NADPH): CC77DRAFT_1096877.
* Glutathione => Cys-Gly + L-Glutamate. Glutathione + H2O <=> Cys-Gly + L-Glutamate (R00494, EC 3.4.19.13). Catalysed by gamma-glutamyltranspeptidase / glutathione hydrolase: CC77DRAFT_1020084, CC77DRAFT_1021821.
* Cys-Gly => Glycine + L-Cysteine. Cys-Gly + H2O <=> L-Cysteine + Glycine (R00899, EC 3.4.13.-). Catalysed by Cys-Gly metallodipeptidase DUG1: CC77DRAFT_930685.
* Glutathione + L-Amino acid => (5-L-Glutamyl)-L-amino acid + Cys-Gly. Glutathione + L-Amino acid <=> Cys-Gly + (5-L-Glutamyl)-L-amino acid (R01262, EC 2.3.2.2). Catalysed by gamma-glutamyltranspeptidase / glutathione hydrolase: CC77DRAFT_1020084, CC77DRAFT_1021821.
* RX + Glutathione => R-S-Glutathione. RX + Glutathione <=> Halide + R-S-Glutathione (R03522, EC 2.5.1.18). Catalysed by glutathione S-transferase: CC77DRAFT_1004049, CC77DRAFT_1015047, CC77DRAFT_1023068, CC77DRAFT_1032529, CC77DRAFT_1051679, CC77DRAFT_1088751, CC77DRAFT_356794, CC77DRAFT_36175, CC77DRAFT_687848, CC77DRAFT_740232, CC77DRAFT_77574, CC77DRAFT_932876, CC77DRAFT_939876; glutathione dehydrogenase/transferase: CC77DRAFT_1030782, CC77DRAFT_1033861, CC77DRAFT_1057147, CC77DRAFT_994099.
* R-S-Glutathione => R-S-Cysteinylglycine + L-Glutamate. R-S-Glutathione + H2O <=> R-S-Cysteinylglycine + L-Glutamate (R03916, EC 2.3.2.2). Catalysed by gamma-glutamyltranspeptidase / glutathione hydrolase: CC77DRAFT_1020084, CC77DRAFT_1021821.
* R-S-Cysteinylglycine => S-Substituted L-cysteine + Glycine. R-S-Cysteinylglycine + H2O <=> S-Substituted L-cysteine + Glycine (R04951, EC 3.4.13.-). Catalysed by Cys-Gly metallodipeptidase DUG1: CC77DRAFT_930685.
* Glutathione <=> Cys-Gly + 5-Oxoproline (R11861, EC 4.3.2.7). Catalysed by glutathione-specific gamma-glutamylcyclotransferase: CC77DRAFT_1060450.
* Glutathione => Glutathione disulfide. 2 Glutathione + ROOH <=> Glutathione disulfide + H2O + ROH (R12578, EC 1.11.1.27). Catalysed by glutaredoxin/glutathione-dependent peroxiredoxin: CC77DRAFT_1053126, CC77DRAFT_36195.
* Tryparedoxin => Tryparedoxin disulfide. 2'-Deoxyribonucleoside diphosphate + Tryparedoxin disulfide + H2O <=> Ribonucleoside diphosphate + Tryparedoxin (R08363, EC 1.17.4.1). Catalysed by ribonucleoside-diphosphate reductase subunit M1: CC77DRAFT_967266; ribonucleoside-diphosphate reductase subunit M2: CC77DRAFT_1048165.
* Trypanothione => Trypanothione disulfide. 2'-Deoxyribonucleoside diphosphate + Trypanothione disulfide + H2O <=> Ribonucleoside diphosphate + Trypanothione (R08364, EC 1.17.4.1). Catalysed by ribonucleoside-diphosphate reductase subunit M1: CC77DRAFT_967266; ribonucleoside-diphosphate reductase subunit M2: CC77DRAFT_1048165.
* NADP+ => NADPH. Isocitrate + NADP+ <=> 2-Oxoglutarate + CO2 + NADPH + H+ (R00267, EC 1.1.1.42). Catalysed by isocitrate dehydrogenase: CC77DRAFT_1056855.
* NADP+ => NADPH. 6-Phospho-D-gluconate + NADP+ <=> D-Ribulose 5-phosphate + CO2 + NADPH + H+ (R01528, EC 1.1.1.44). Catalysed by 6-phosphogluconate dehydrogenase: CC77DRAFT_1031635, CC77DRAFT_502844.
* NADP+ => NADPH. beta-D-Glucose 6-phosphate + NADP+ <=> D-Glucono-1,5-lactone 6-phosphate + NADPH + H+ (R02736, EC 1.1.1.363, 1.1.1.49). Catalysed by glucose-6-phosphate 1-dehydrogenase: CC77DRAFT_1021170.
* L-Ornithine => Putrescine. L-Ornithine <=> Putrescine + CO2 (R00670, EC 4.1.1.17). Catalysed by ornithine decarboxylase: CC77DRAFT_1008454.
* Putrescine => Spermidine. S-Adenosylmethioninamine + Putrescine <=> 5'-Methylthioadenosine + Spermidine (R01920, EC 2.5.1.16). Catalysed by spermidine synthase: CC77DRAFT_1011227.
* Cadaverine => Aminopropylcadaverine. S-Adenosylmethioninamine + Cadaverine <=> 5'-Methylthioadenosine + Aminopropylcadaverine (R08359, EC 2.5.1.16). Catalysed by spermidine synthase: CC77DRAFT_1011227.

Name of this pathway: Glutathione metabolism - Alternaria alternata
KEGG pathway aalt00480
Class: Metabolism > Metabolism of other amino acids

## Modules complete in this genome
* Glutathione biosynthesis, glutamate => glutathione (M00118)
